# Vesicle trafficking > exocytic trafficking > exocytosis regulation > Exocyst-associated SCD complex > component SCD2

Organism: Pisum sativum
Source: MapMan bin assignment (PLAZA 5.0)

Genes assigned to this bin (2):
- Psat5g054320
- Psat6g244240

Identifier: 22.5.2.1.2
Parent bin: Vesicle trafficking > exocytic trafficking > exocytosis regulation > Exocyst-associated SCD complex
